One subsystem of Gut microbiome atlas model msp_0767, a genome-scale metabolic model of unclassified Tyzzerella (metagenomic species pangenome msp_0767): 11 reactions.
The model file names no subsystems; reactions are grouped by the subsystem or pathway that their identifiers have in BiGG, VMH, KEGG or MetaCyc, so a group may be only a fragment of its pathway.

1. ATP:pyruvate,orthophosphate phosphotransferase, EC 2.7.9.1
   PPi + AMP + Phosphoenolpyruvate => ATP + Phosphate + Pyruvate + H+  (cytosol)

2. Acetyl-CoA:formate C-acetyltransferase, EC 2.3.1.54
   CoA + Pyruvate => Acetyl-CoA + Formate  (cytosol)

3. (S)-Malate:NADP+ oxidoreductase(oxaloacetate-decarboxylating), EC 1.1.1.38, 1.1.1.39, 1.1.1.40, 4.1.1.3
   NAD + L-Malate <=> NADH + CO2 + Pyruvate  (cytosol)

4. (S)-Malate:NADP+ oxidoreductase(oxaloacetate-decarboxylating), EC 1.1.1.38, 1.1.1.39, 1.1.1.40, 4.1.1.3
   NADP + L-Malate <=> NADPH + CO2 + Pyruvate  (cytosol)

5. (R)-Lactate:NAD+ oxidoreductase, EC 1.1.1.28
   NADH + Pyruvate + H+ => NAD + D-Lactate  (cytosol)

6. Oxaloacetate carboxy-lyase, EC 4.1.1.3
   Oxaloacetate + H+ => CO2 + Pyruvate  (cytosol)

7. Acetyl adenylate:CoA ligase (AMP-forming), EC 6.2.1.1
   CoA + Acetyl adenylate => AMP + Acetyl-CoA  (cytosol)

8. Acetate:CoA ligase (AMP-forming), EC 6.2.1.1
   PPi + Acetyl adenylate => ATP + Acetate + H+  (cytosol)

9. S-(2-Hydroxyacyl)glutathione hydrolase, EC 3.1.2.6
   H2O + (R)-S-Lactoylglutathione => GSH + H+ + D-Lactate  (cytosol)

10. NTP:pyruvate O2-phosphotransferase, EC 2.7.1.40
   Phosphoenolpyruvate + NDP => Pyruvate + NTP  (cytosol)

11. (R)-S-Lactoylglutathione methylglyoxal-lyase (isomerizing), EC 4.4.1.5
   (R)-S-Lactoylglutathione => GSH + 2-Oxopropanal  (cytosol)

Subsystem: Pyruvate metabolism